# Sulfur relay system - Setaria italica (foxtail millet)
KEGG pathway sita04122
Organism: Setaria italica (foxtail millet) (Eukaryotes > Plants > Monocots > Grass family)
The steps and any description are KEGG's general ones. This genome's genes are matched to them by orthology.
Class: Genetic Information Processing > Folding, sorting and degradation

[Interactions and regulation (reference wiring, genes placed by orthology)]
101779070 [iscS]/101757646 [iscS] activates 101768696 [TST]/101777557 [TST].
101768696 [TST]/101777557 [TST] activates 101775257 [MOCS3]/101759807 [MOCS3].
101770339 [CTU1] activates 101774702 [CTU2].
101779070 [iscS]/101757646 [iscS] activates 101775257 [MOCS3]/101759807 [MOCS3].
101780466 [URM1] activates 101775257 [MOCS3]/101759807 [MOCS3].
101786078 [MOCS2B] binds 101775257 [MOCS3]/101759807 [MOCS3] and 101763959 [MOCS2A].

[Genes]
101779070: cysteine desulfurase, mitochondrial [K04487; EC 2.8.1.7]
101757646: LOW QUALITY PROTEIN: cysteine desulfurase, mitochondrial-like [K04487; EC 2.8.1.7]
101768696: thiosulfate/3-mercaptopyruvate sulfurtransferase 1, mitochondrial [K01011; EC 2.8.1.1, 2.8.1.2]
101777557: thiosulfate/3-mercaptopyruvate sulfurtransferase 2 isoform X2 [K01011; EC 2.8.1.1, 2.8.1.2]
101780466: ubiquitin-related modifier 1 homolog [K12161]
101775257: adenylyltransferase and sulfurtransferase MOCS3-1 [K11996; EC 2.7.7.80, 2.8.1.11]
101759807: adenylyltransferase and sulfurtransferase MOCS3 [K11996; EC 2.7.7.80, 2.8.1.11]
101770339: cytoplasmic tRNA 2-thiolation protein 1 [K14168; EC 2.7.7.-]
101774702: cytoplasmic tRNA 2-thiolation protein 2 [K14169]
101763959: molybdopterin synthase sulfur carrier subunit [K21232]
101786078: molybdopterin synthase catalytic subunit [K03635; EC 2.8.1.12]
101774775: GTP 3',8-cyclase, mitochondrial [K03639; EC 4.1.99.22]
101763066: cyclic pyranopterin monophosphate synthase, mitochondrial isoform X1 [K03637; EC 4.6.1.17]
